L-phenylalanine biosynthesis in Penicillium camemberti FM 013

Class: Amino-acid biosynthesis. Proteins placed by automatic annotation (unreviewed entries).

Sub-pathway: phenylpyruvate from prephenate
Step 1 of 1: prephenate dehydratase (EC 4.2.1.51). Genes: PCAMFM013_S002g000935 (A0A0G4NYC6)
  prephenate + H(+) = 3-phenylpyruvate + CO2 + H2O [RHEA:21648]
